# alpha-Linolenic acid metabolism - Penaeus chinensis (fleshy prawn)
KEGG pathway pchn00592
Organism: Penaeus chinensis (fleshy prawn) (Eukaryotes > Animals > other Arthropods > Crustaceans)
Genes are placed on KEGG's reference pathway by orthology. The organism may not use every step.
Class: Metabolism > Lipid metabolism

## Reactions
* OPC8-CoA => trans-2-Enoyl-OPC8-CoA. OPC8-CoA + FAD <=> trans-2-Enoyl-OPC8-CoA + FADH2 (R07888, EC 1.3.3.6). Catalysed by acyl-CoA oxidase: 125025385, 125025497, 125039773, 125040653, 125047784.
* OPC6-CoA => trans-2-Enoyl-OPC6-CoA. OPC6-CoA + FAD <=> trans-2-Enoyl-OPC6-CoA + FADH2 (R07892, EC 1.3.3.6). Catalysed by acyl-CoA oxidase: 125025385, 125025497, 125039773, 125040653, 125047784.
* OPC4-CoA => trans-2-Enoyl-OPC4-CoA. OPC4-CoA + FAD <=> trans-2-Enoyl-OPC4-CoA + FADH2 (R07896, EC 1.3.3.6). Catalysed by acyl-CoA oxidase: 125025385, 125025497, 125039773, 125040653, 125047784.
* Phosphatidylcholine => (9Z,12Z,15Z)-Octadecatrienoic acid. Phosphatidylcholine + H2O <=> 1-Acyl-sn-glycero-3-phosphocholine + (9Z,12Z,15Z)-Octadecatrienoic acid (R07859, EC 3.1.1.4). Catalysed by secretory phospholipase A2: 125031101, 125031256, 125033019, 125034791, 125045014; cytosolic phospholipase A2: 125029523; calcium-independent phospholipase A2: iPLA2-VIA (125044739), 125047204.
